Pathway: Selenocompound metabolism - Pyrolobus fumarii
KEGG pathway pfm00450
Organism: Pyrolobus fumarii (Prokaryotes > Archaea > Thermoproteota > Pyrolobus)
Projected from a reference pathway through KEGG orthologs, so not all of it need apply to this organism.
Class: Metabolism > Metabolism of other amino acids

Reactions
  L-Selenocysteine => L-Alanine + Hydrogen selenide. L-Selenocysteine + Reduced acceptor <=> Hydrogen selenide + L-Alanine + Acceptor (R03599, EC 4.4.1.16). Catalysed by cysteine desulfurase / selenocysteine lyase: Pyrfu_0712.
  Selenate => Adenylyl selenate. ATP + Selenate <=> Diphosphate + Adenylyl selenate (R04929, EC 2.7.7.4). Catalysed by sulfate adenylyltransferase: Pyrfu_0402.
  L-Selenocysteine => L-Selenocystathionine. O-Phosphorylhomoserine + L-Selenocysteine <=> L-Selenocystathionine + Orthophosphate (R04944, EC 2.5.1.48). Catalysed by cystathionine gamma-synthase: Pyrfu_0703.
  Selenohomocysteine => L-Selenomethionine. Selenohomocysteine + 5-Methyltetrahydropteroyltri-L-glutamate <=> L-Selenomethionine + Tetrahydropteroyltri-L-glutamate (R09365, EC 2.1.1.14). Catalysed by 5-methyltetrahydropteroyltriglutamate--homocysteine methyltransferase: Pyrfu_0288, Pyrfu_1926.
  L-Selenomethionine => Selenomethionyl-tRNA(Met). ATP + L-Selenomethionine + tRNA(Met) <=> AMP + Diphosphate + Selenomethionyl-tRNA(Met) (R04773, EC 6.1.1.10). Catalysed by methionyl-tRNA synthetase: Pyrfu_0888.
  L-Selenocysteine => L-Selenocystathionine. O-Succinyl-L-homoserine + L-Selenocysteine <=> L-Selenocystathionine + Succinate (R04946, EC 2.5.1.48). Catalysed by cystathionine gamma-synthase: Pyrfu_0703.
  Selenite => Hydrogen selenide. Hydrogen selenide + 3 NADP+ + 3 H2O <=> Selenite + 3 NADPH + 5 H+ (R03596, EC 1.8.1.9). Catalysed by thioredoxin reductase (NADPH): Pyrfu_0023.
  Methylselenic acid => Methaneselenol. 2 NADPH + 2 H+ + Methylselenic acid <=> 2 NADP+ + 2 H2O + Methaneselenol (R09372, EC 1.8.1.9). Catalysed by thioredoxin reductase (NADPH): Pyrfu_0023.

Compounds on the reference map, across all species
Protein; L-Alanine; Hydrogen selenide; Dimethyl selenide; Selenophosphoric acid; L-Selenomethionine; Selenomethionyl-tRNA(Met); Selenite; Adenylyl selenate; L-Selenocysteine; Se-Methyl-L-selenocysteine; Se-Methylselenomethionine; gamma-Glutamyl-Se-methylselenocysteine; Selenate; Selenohomocysteine; L-Selenocystathionine; Methaneselenol; L-Seryl-tRNA(Sec); L-Selenocysteinyl-tRNA(Sec); O-Phosphoseryl-tRNA(Sec); Selenodiglutathione; Glutathioselenol; Trimethylselenonium; 1-Methylseleno-N-acetyl-D-galactosamine; Methylselenic acid; Methylselenopyruvate; Methylselenocysteine Se-oxide
